A KEGG organism pathway
Organism: Edaphobacter paludis (Prokaryotes > Bacteria > Acidobacteriota > Edaphobacter)
Projected from a reference pathway through KEGG orthologs, so not all of it need apply to this organism.
Only part of this genome's gene assignments is listed here.

## Reactions
- Chorismate => Anthranilate. Chorismate + L-Glutamine <=> Anthranilate + Pyruvate + L-Glutamate (R00986, EC 4.1.3.27). Catalysed by anthranilate synthase component I: trpE (P4G45_03140).

The pathway described above: Phenazine biosynthesis - Edaphobacter paludis
KEGG pathway epl00405
Class: Metabolism > Biosynthesis of other secondary metabolites
